Organism: Marinilactibacillus 15R, genome GCF_001895285.1 (Bacilli); 16 of 20 orthologous groups of one pathway present.

- PurF, Glutamine phosphoribosylpyrophosphate amidotransferase (COG0034; EC 2.4.2.14): BKP56_RS04465 (WP_156849220.1, 483 aa)
  5-phospho-beta-D-ribosylamine + L-glutamate + diphosphate = 5-phospho-alpha-D-ribose 1-diphosphate + L-glutamine + H2O
- PurD, Phosphoribosylamine-glycine ligase (COG0151; EC 6.3.4.13): BKP56_RS04485 (WP_072693915.1, 417 aa)
  5-phospho-beta-D-ribosylamine + glycine + ATP = N(1)-(5-phospho-beta-D-ribosyl)glycinamide + ADP + phosphate + H(+)
- PurN, Folate-dependent phosphoribosylglycinamide formyltransferase (COG0299; EC 2.1.2.2): BKP56_RS04475 (WP_072695967.1, 195 aa)
  N(1)-(5-phospho-beta-D-ribosyl)glycinamide + (6R)-10-formyltetrahydrofolate = N(2)-formyl-N(1)-(5-phospho-beta-D-ribosyl)glycinamide + (6S)-5,6,7,8-tetrahydrofolate + H(+)
- PurL1, Phosphoribosylformylglycinamidine (FGAM) synthase, synthetase domain (COG0046; EC 6.3.5.3): BKP56_RS04460 (WP_072693908.1, 743 aa)
  N(2)-formyl-N(1)-(5-phospho-beta-D-ribosyl)glycinamide + L-glutamine + ATP + H2O = 2-formamido-N(1)-(5-O-phospho-beta-D-ribosyl)acetamidine + L-glutamate + ADP + phosphate + H(+)
- PurL2, Phosphoribosylformylglycinamidine (FGAM) synthase, glutamine amidotransferase domain (COG0047; EC 6.3.5.3): BKP56_RS04455 (WP_072693907.1, 227 aa)
  N(2)-formyl-N(1)-(5-phospho-beta-D-ribosyl)glycinamide + L-glutamine + ATP + H2O = 2-formamido-N(1)-(5-O-phospho-beta-D-ribosyl)acetamidine + L-glutamate + ADP + phosphate + H(+)
- PurS, Phosphoribosylformylglycinamidine (FGAM) synthase, PurS subunit (COG1828; EC 6.3.5.3): BKP56_RS04450 (WP_072693906.1, 86 aa)
  N(2)-formyl-N(1)-(5-phospho-beta-D-ribosyl)glycinamide + L-glutamine + ATP + H2O = 2-formamido-N(1)-(5-O-phospho-beta-D-ribosyl)acetamidine + L-glutamate + ADP + phosphate + H(+)
- PurM, Phosphoribosylaminoimidazole (AIR) synthetase (COG0150; EC 6.3.3.1): BKP56_RS04470 (WP_072693911.1, 347 aa)
  2-formamido-N(1)-(5-O-phospho-beta-D-ribosyl)acetamidine + ATP = 5-amino-1-(5-phospho-beta-D-ribosyl)imidazole + ADP + phosphate + H(+)
- PurK, Phosphoribosylaminoimidazole carboxylase (NCAIR synthetase) (COG0026; EC 6.3.4.18): BKP56_RS04395 (WP_072693894.1, 372 aa), BKP56_RS06370 (WP_072694315.1, 372 aa)
  5-amino-1-(5-phospho-beta-D-ribosyl)imidazole + hydrogencarbonate + ATP = 5-carboxyamino-1-(5-phospho-D-ribosyl)imidazole + ADP + phosphate + 2 H(+)
- PurE, Phosphoribosylcarboxyaminoimidazole (NCAIR) mutase (COG0041; EC 5.4.99.18): BKP56_RS04390 (WP_198033988.1, 162 aa)
  5-carboxyamino-1-(5-phospho-D-ribosyl)imidazole + H(+) = 5-amino-1-(5-phospho-D-ribosyl)imidazole-4-carboxylate
- PurC, Phosphoribosylaminoimidazole-succinocarboxamide (SAICAR) synthase (COG0152; EC 6.3.2.6): BKP56_RS04445 (WP_072693905.1, 236 aa)
  5-amino-1-(5-phospho-D-ribosyl)imidazole-4-carboxylate + L-aspartate + ATP = (2S)-2-[5-amino-1-(5-phospho-beta-D-ribosyl)imidazole-4-carboxamido]succinate + ADP + phosphate + 2 H(+)
- PurB, Adenylosuccinate lyase (COG0015; EC 4.3.2.2): BKP56_RS04400 (WP_072693895.1, 431 aa)
  (1) N(6)-(1,2-dicarboxyethyl)-AMP = fumarate + AMP. (2) (2S)-2-[5-amino-1-(5-phospho-beta-D-ribosyl)imidazole-4-carboxamido]succinate = 5-amino-1-(5-phospho-beta-D-ribosyl)imidazole-4-carboxamide + fumarate
- PurH, Phosphoribosylaminoimidazolecarboxamide formyltransferase (AICAR transformylase) (COG0138; EC 2.1.2.3): BKP56_RS04480 (WP_072693913.1, 511 aa)
  (6R)-10-formyltetrahydrofolate + 5-amino-1-(5-phospho-beta-D-ribosyl)imidazole-4-carboxamide = 5-formamido-1-(5-phospho-D-ribosyl)imidazole-4-carboxamide + (6S)-5,6,7,8-tetrahydrofolate
- PurA, Adenylosuccinate synthase (COG0104; EC 6.3.4.4): BKP56_RS02815 (WP_072693627.1, 431 aa)
  IMP + L-aspartate + GTP = N(6)-(1,2-dicarboxyethyl)-AMP + GDP + phosphate + 2 H(+)
- GuaB, IMP dehydrogenase/GMP reductase (COG0516; EC 1.1.1.205): BKP56_RS03930 (WP_072693802.1, 492 aa), BKP56_RS04570 (WP_072693941.1, 344 aa)
  IMP + NAD(+) + H2O = XMP + NADH + H(+)
- GuaA1, GMP synthase, glutamine amidotransferase domain (COG0518; EC 6.3.5.2): BKP56_RS05530 (WP_072696002.1, 506 aa)
  XMP + L-glutamine + ATP + H2O = GMP + L-glutamate + AMP + diphosphate + 2 H(+)
- GuaA2, GMP synthase, PP-ATPase domain/subunit (COG0519; EC 6.3.5.2): BKP56_RS05530 (WP_072696002.1, 506 aa)
  XMP + L-glutamine + ATP + H2O = GMP + L-glutamate + AMP + diphosphate + 2 H(+)
Not found in this genome: PurT (COG0027), PurU (COG0788), PurP (COG1759), PurO (COG3363)

Pathway or system: Purine biosynthesis.
